Pathway: Ether lipid metabolism - Kutzneria sp. CA-103260
KEGG pathway kut00565
Organism: Kutzneria sp. CA-103260 (Prokaryotes > Bacteria > Actinomycetota > Kutzneria)
Derived from the reference map by orthology, which does not show that the pathway is active here.
Class: Metabolism > Lipid metabolism

Reactions:
- O-1-Alk-1-enyl-2-acyl-sn-glycero-3-phosphoethanolamine => 1-Alkenyl-2-acylglycerol. O-1-Alk-1-enyl-2-acyl-sn-glycero-3-phosphoethanolamine + H2O <=> 1-Alkenyl-2-acylglycerol + Ethanolamine phosphate (R07381, EC 3.1.4.3). Catalysed by phospholipase C: plcC_1 (JJ691_10860), plcC_2 (JJ691_14240), plcC_3 (JJ691_33300), JJ691_35410, plcC_4 (JJ691_46570), plcC_5 (JJ691_49200), plcC_6 (JJ691_82830), vgb_3 (JJ691_97260).
- Acylglycerone phosphate => O-Alkylglycerone phosphate. Acylglycerone phosphate + Long-chain alcohol <=> O-Alkylglycerone phosphate + Long-chain acid anion (R04311, EC 2.5.1.26). Catalysed by alkyldihydroxyacetonephosphate synthase: JJ691_71740.
